EMBL GEMs Dactylococcopsis salina PCC 8305: Tyrosine, Tryptophan, and Phenylalanine Metabolism
Organism: Dactylococcopsis salina PCC 8305
18 reactions and 26 genes.
The model file names no subsystems; reactions are grouped by the subsystem or pathway that their identifiers have in BiGG, VMH, KEGG or MetaCyc, so a group may be only a fragment of its pathway.

1. 3-deoxy-D-arabino-heptulosonate 7-phosphate synthetase, EC 2.5.1.54
   D-Erythrose 4-phosphate + H2O + Phosphoenolpyruvate → 2-Dehydro-3-deoxy-D-arabino-heptonate 7-phosphate + Phosphate  (cytosol)
   Genes: WP_015230283.1

2. 3-dehydroquinate synthase, EC 4.2.3.4
   2-Dehydro-3-deoxy-D-arabino-heptonate 7-phosphate → 3-Dehydroquinate + Phosphate  (cytosol)
   Genes: WP_015228173.1 or WP_015229181.1

3. 3-dehydroquinate dehydratase, irreversible, EC 4.2.1.10
   3-Dehydroquinate → 3-Dehydroshikimate + H2O  (cytosol)
   Genes: WP_015229458.1 or WP_015229847.1

4. Shikimate dehydrogenase, EC 1.1.1.282
   3-Dehydroshikimate + H+ + NADPH ⇌ NADP+ + Shikimate  (cytosol)
   Genes: WP_015230241.1

5. Shikimate kinase, EC 2.7.1.71
   ATP + Shikimate → ADP + H+ + Shikimate 5-phosphate  (cytosol)
   Genes: WP_041235301.1

6. 3-phosphoshikimate 1-carboxyvinyltransferase, EC 2.5.1.19
   Phosphoenolpyruvate + Shikimate 5-phosphate ⇌ 5-O-(1-Carboxyvinyl)-3-phosphoshikimate + Phosphate  (cytosol)
   Genes: WP_015230541.1

7. Chorismate synthase, EC 4.2.3.5
   5-O-(1-Carboxyvinyl)-3-phosphoshikimate → Chorismate + Phosphate  (cytosol)
   Genes: WP_015227888.1

8. Anthranilate synthase, EC 4.1.3.27
   Chorismate + L-Glutamine → Anthranilate + L-Glutamate + H+ + Pyruvate  (cytosol)
   Genes: WP_015228844.1 or WP_015231011.1 or (WP_015228571.1 and WP_015228844.1) or (WP_015228844.1 and WP_015229473.1)

9. Anthranilate phosphoribosyltransferase, EC 2.4.2.18
   Anthranilate + 5-Phospho-alpha-D-ribose 1-diphosphate → Diphosphate + N-(5-Phospho-D-ribosyl)anthranilate  (cytosol)
   Genes: WP_015228844.1 or WP_015230832.1 or WP_015230867.1

10. Phosphoribosylanthranilate isomerase (irreversible), EC 5.3.1.24
   N-(5-Phospho-D-ribosyl)anthranilate → 1-(2-Carboxyphenylamino)-1-deoxy-D-ribulose 5-phosphate  (cytosol)
   Genes: WP_015230525.1

11. Indole-3-glycerol-phosphate synthase, EC 4.1.1.48
   1-(2-Carboxyphenylamino)-1-deoxy-D-ribulose 5-phosphate + H+ → C'-(3-Indolyl)-glycerol 3-phosphate + CO2 + H2O  (cytosol)
   Genes: WP_015230809.1

12. Tryptophan synthase (indoleglycerol phosphate), EC 4.2.1.20
   C'-(3-Indolyl)-glycerol 3-phosphate + L-Serine → Glyceraldehyde 3-phosphate + H2O + L-Tryptophan  (cytosol)
   Genes: WP_015229209.1 and WP_015230498.1

13. Phenylalanine transaminase, EC 2.6.1.9
   2-Oxoglutarate + L-Phenylalanine ⇌ L-Glutamate + Phenylpyruvate  (cytosol)
   Genes: WP_015228280.1 or WP_015228616.1 or WP_015229128.1 or WP_015230787.1

14. Tyrosine transaminase, EC 2.6.1.1, 2.6.1.5, 2.6.1.57
   2-Oxoglutarate + L-Tyrosine ⇌ 3-(4-Hydroxyphenyl)pyruvate + L-Glutamate  (cytosol)
   Genes: WP_015228280.1 or WP_015228616.1 or WP_015229128.1 or WP_015230787.1

15. Chorismate mutase, EC 5.4.99.5
   Chorismate → Prephenate  (cytosol)
   Genes: WP_015228706.1

16. Prephenate dehydrogenase, EC 1.3.1.12
   NAD+ + Prephenate → 3-(4-Hydroxyphenyl)pyruvate + CO2 + NADH  (cytosol)
   Genes: WP_015228474.1

17. Prephenate dehydratase, EC 4.2.1.91
   H+ + Prephenate → CO2 + H2O + Phenylpyruvate  (cytosol)
   Genes: WP_015230426.1

18. Indolepyruvate ferredoxin oxidoreductase
   CoA + Indolepyruvate + Ferredoxin (oxidized form 4:2) ⇌ CO2 + H+ + Ferredoxin (reduced form 4:2) + S-2-(indol-3-yl)acetyl-CoA  (cytosol)